AMP biosynthesis via salvage pathway in Vagococcus zengguangii

Class: Purine metabolism. Proteins placed by automatic annotation (unreviewed entries).

Sub-pathway: AMP from ADP
Step 1 of 1: adenylate kinase (EC 2.7.4.3). Genes: adk (FA707_00415, A0A4D7CSU2)
  AMP + ATP = 2 ADP [RHEA:12973]

Sub-pathway: AMP from adenine
Step 1 of 1: adenine phosphoribosyltransferase (EC 2.4.2.7). Genes: apt (FA707_05200, A0A4D7CVW2)
  AMP + diphosphate = 5-phospho-alpha-D-ribose 1-diphosphate + adenine [RHEA:16609]
